Styrene degradation in Prevotella vespertina
Subsystem of 2608404.3 (emmamglass/ProbioticsAndWomensHealth), a genome-scale metabolic model of Prevotella vespertina. It holds 3 reactions and 3 genes.
The model file names no subsystems; reactions are grouped by the subsystem or pathway that their identifiers have in BiGG, VMH, KEGG or MetaCyc, so a group may be only a fragment of its pathway.
The model names genes by KEGG entries, such as sdj:NCTC13534_00262. These are probably homologs, not this organism's own genes.

- 3-Vinylcatechol + O2 → 2-Hydroxy-6-oxoocta-2,4,7-trienoate + H+ in the cytosol. rxn03704 (EC 1.13.11.2), encoded by sdj:NCTC13534_00262.
- Acrylamide + H2O → Acrylate + NH3 in the cytosol. Acrylamidase (EC 3.5.1.4), encoded by lagg:B0E33_10030.
- Acetyl-CoA + Acrylate ⇌ Acetate + Acrylyl-CoA in the cytosol. rxn03799 (EC 2.8.3.12), encoded by acou:A5CBH24_21700.